Vibrio navarrensis 20-VB00237

Carbohydrate-active enzymes of this genome, by CAZy family (locus or protein name [GenBank protein]).
Taxonomy ID: 29495
Lineage: cellular organisms; Bacteria; Pseudomonadati; Pseudomonadota; Gammaproteobacteria; Vibrionales; Vibrionaceae; Vibrio
Glycoside Hydrolases (GH) in 59 proteins; GlycosylTransferases (GT) in 21 proteins; Polysaccharide Lyases (PL) in 4 proteins; Carbohydrate Esterases (CE) in 3 proteins; Auxiliary Activitys (AA) in 1 proteins; Carbohydrate-Binding Modules (CBM) in 28 proteins

GH1 (2): I3X05_22910 [QPL55790.1]; I3X05_07815 [QPL55015.1]
GH2 (1): I3X05_18055 [QPL56019.1]
GH3 (3): I3X05_22820 [QPL55776.1]; I3X05_02605 (NagZ) [QPL54079.1]; I3X05_00725 [QPL53738.1]
GH9 (1): I3X05_13750 [QPL53046.1]
GH13 (5): I3X05_17640 [QPL55945.1]; I3X05_20980 [QPL55453.1]; I3X05_20760 [QPL55413.1]; I3X05_03520 (TreC) [QPL54238.1]; I3X05_19080 [QPL56201.1]
GH13+CBM20 (1): I3X05_20295 [QPL55328.1]
GH13+CBM69 (1): I3X05_21690 [QPL55579.1]
GH16 (3): I3X05_22805 [QPL55773.1]; I3X05_22945 [QPL55795.1]; I3X05_22790 [QPL55772.1]
GH17 (1): I3X05_22785 [QPL55771.1]
GH18 (1): I3X05_22575 [QPL55734.1]
GH18+CBM5 (2): I3X05_12860 [QPL52886.1]; I3X05_20665 [QPL56445.1]
GH19+CBM5 (1): I3X05_03035 [QPL54153.1]
GH20 (3): I3X05_03820 [QPL54277.1]; I3X05_21120 [QPL56451.1]; I3X05_13760 [QPL53048.1]
GH23 (3): I3X05_02635 (SltY) [QPL54085.1]; I3X05_14520 (MltC) [QPL53184.1]; I3X05_03295 (MltF) [QPL55084.1]
GH23+CBM50+CBM50+CBM50 (1): I3X05_12650 [QPL52845.1]
GH24 (1): I3X05_10330 [QPL52416.1]
GH31 (1): I3X05_23195 [QPL56488.1]
GH32 (2): I3X05_22140 [QPL55652.1]; I3X05_20210 [QPL55312.1]
GH36 (1): I3X05_18050 [QPL56018.1]
GH38 (1): I3X05_18885 (MngB) [QPL56164.1]
GH73 (1): I3X05_03955 (FlgJ) [QPL54301.1]
GH77 (1): I3X05_20270 (MalQ) [QPL55323.1]
GH94 (2): I3X05_13765 [QPL53049.1]; I3X05_22920 [QPL56483.1]
GH102 (1): I3X05_13335 (MltA) [QPL52969.1]
GH103 (1): I3X05_04375 [QPL54383.1]
GH105 (1): I3X05_23410 [QPL56593.1]
GH116 (1): I3X05_22930 [QPL55793.1]
GH133 (1): I3X05_20750 [QPL55411.1]
GH149 (1): I3X05_22765 [QPL55768.1]
GH154 (1): I3X05_23380 [QPL56587.1]
GHnc (5): I3X05_14060 [QPL55269.1]; I3X05_23990 [QPL56552.1]; I3X05_07655 [QPL54983.1]; I3X05_11455 (MltG) [QPL52623.1]; I3X05_03570 [QPL54248.1]
GT1 (1): I3X05_01765 [QPL53924.1]
GT2 (5): I3X05_01000 [QPL53792.1]; I3X05_00960 [QPL53784.1]; I3X05_17945 [QPL55999.1]; I3X05_04440 [QPL54394.1]; I3X05_00935 [QPL53779.1]
GT4 (3): I3X05_01175 [QPL53825.1]; I3X05_01155 [QPL53821.1]; I3X05_00930 [QPL53778.1]
GT5 (1): I3X05_05135 (GlgA) [QPL54522.1]
GT9 (2): I3X05_01050 (WaaF) [QPL53801.1]; I3X05_00940 [QPL53780.1]
GT19 (1): I3X05_12695 (LpxB) [QPL52854.1]
GT25 (1): I3X05_01055 [QPL53802.1]
GT28 (1): I3X05_02130 (MurG) [QPL53992.1]
GT30 (1): I3X05_01045 (WaaA) [QPL53800.1]
GT35 (1): I3X05_20275 [QPL55324.1]
GT51 (2): I3X05_13880 (MrcB) [QPL53071.1]; I3X05_01395 [QPL53868.1]
GT119 (2): I3X05_02125 (FtsW) [QPL55071.1]; I3X05_03575 (RodA) [QPL54249.1]
PL8 (4): I3X05_23340 [QPL56579.1]; I3X05_23400 [QPL56591.1]; I3X05_23395 [QPL56590.1]; I3X05_23335 [QPL56578.1]
CE9 (2): I3X05_23425 (NagA) [QPL56596.1]; I3X05_04140 (NagA) [QPL54337.1]
CE11 (1): I3X05_02155 (LpxC) [QPL53996.1]
AA10+CBM5 (1): I3X05_20245 [QPL55319.1]
CBM4+GH9 (1): I3X05_22940 [QPL56484.1]
CBM5 (2): I3X05_00730 [QPL53739.1]; I3X05_12885 [QPL55255.1]
CBM5+CBM5+GH19 (1): I3X05_17885 [QPL56409.1]
CBM5+GH18 (1): I3X05_17795 [QPL55975.1]
CBM13 (1): I3X05_18250 [QPL56052.1]
CBM34+GH13 (2): I3X05_11580 (MalZ) [QPL52647.1]; I3X05_20335 [QPL55335.1]
CBM41+CBM41+CBM48+GH13 (1): I3X05_20355 (PulA) [QPL55339.1]
CBM48+GH13 (2): I3X05_20730 (GlgX) [QPL55407.1]; I3X05_20265 (GlgB) [QPL55322.1]
CBM50 (3): I3X05_14180 [QPL55270.1]; I3X05_19050 (MepM) [QPL56427.1]; I3X05_16860 [QPL53572.1]
CBM50+CBM50+CBM50 (1): I3X05_15715 [QPL53396.1]
CBM69 (1): I3X05_20305 [QPL55330.1]
CBM73 (1): I3X05_12855 [QPL52885.1]
CBM102+CBMnc+CBMnc (1): I3X05_22780 [QPL55770.1]
CBMnc (1): I3X05_23405 [QPL56592.1]